Beta-alanine biosynthesis II

Organism: Brassica oleracea
Source: Plant Reactome R-BOL-1119445; GO: obsolete beta-alanine biosynthetic process via 3-hydroxypropionate (GO:0033395)

Inferred computationally, by protein orthology, from the curated rice pathway; names of forms and residue numbers follow that pathway's proteins.

Part of: Amino acid biosynthesis

Steps (the source gives no order; links and order are inferred where one step's product is used by another):

Step 1: FAD+propionyl-CoA->FADH2+Aacrylyl-CoA
Equation: FAD + PROP-CoA => FADH2 + acryloyl-CoA
Compartment: mitochondrial matrix
Catalysed by: acyl-CoA dehydrogenase, oxidoreductase activity, acting on the CH-CH group of donors (EC 1.3)
Where:
  PROP-CoA = propionyl-CoA(4-)
  acyl-CoA dehydrogenase = any of Homologues of acyl-coenzyme A oxidase (LOC_OS11G39220.1), Homologues of glutaryl-CoA dehydrogenase (LOC_OS01G06600.1)
  Homologues of acyl-coenzyme A oxidase (LOC_OS11G39220.1) = any of LOC106318636, LOC106336151
  Homologues of glutaryl-CoA dehydrogenase (LOC_OS01G06600.1) = any of LOC106342878, Bo8g081230
Next: step 2

Step 2: acrylyl-CoA+H2O->3-hydroxypropionyl-CoA
Equation: acryloyl-CoA + H2O => 3-hydroxypropionyl-CoA
Compartment: mitochondrial matrix
Catalysed by: Homologues of enoyl-CoA hydratase (LOC_Os02g17390), enoyl-CoA hydratase activity (EC 4.2.1.17)
Where:
  3-hydroxypropionyl-CoA = 3-hydroxypropanoyl-CoA
  Homologues of enoyl-CoA hydratase (LOC_Os02g17390) = any of LOC106303780, LOC106312132

Participating genes (6): Bo8g081230, LOC106303780, LOC106312132, LOC106318636, LOC106336151, LOC106342878